Pathway: Cysteine and methionine metabolism - Borreliella kurtenbachii
KEGG pathway bku00270
Organism: Borreliella kurtenbachii (Prokaryotes > Bacteria > Spirochaetota > Borreliella)
Projected from a reference pathway through KEGG orthologs, so not all of it need apply to this organism.
Only part of this genome's gene assignments is listed here.
Class: Metabolism > Amino acid metabolism

Cysteine and methionine are sulfur-containing amino acids. Cysteine is synthesized from serine through different pathways in different organism groups. In bacteria and plants, cysteine is converted from serine (via acetylserine) by transfer of hydrogen sulfide. In animals, methionine-derived homocysteine is used as sulfur source and its condensation product with serine (cystathionine) is converted to cysteine. Cysteine is metabolized to pyruvate in multiple routes. Methionine is an essential amino acid, which animals cannot synthesize. In bacteria and plants, methionine is synthesized from aspartate. S-Adenosylmethionine (SAM), synthesized from methionine and ATP, is a methyl group donor in many important transfer reactions including DNA methylation for regulation of gene expression. SAM may also be used to regenerate methionine in the methionine salvage pathway.

Reactions:
* L-Methionine => S-Adenosyl-L-methionine. Orthophosphate + Diphosphate + S-Adenosyl-L-methionine <=> ATP + L-Methionine + H2O (R00177, EC 2.5.1.6). Catalysed by S-adenosylmethionine synthetase: metK (QIA22_02415).
* 5'-Methylthioadenosine => 5-Methylthio-D-ribose. 5'-Methylthioadenosine + H2O <=> Adenine + 5-Methylthio-D-ribose (R01401, EC 3.2.2.9). Catalysed by adenosylhomocysteine nucleosidase: QIA22_02410, QIA22_03500.
* 5'-Methylthioadenosine => S-Methyl-5-thio-D-ribose 1-phosphate. 5'-Methylthioadenosine + Orthophosphate <=> Adenine + S-Methyl-5-thio-D-ribose 1-phosphate (R01402, EC 2.4.2.28). Catalysed by purine-nucleoside/S-methyl-5'-thioadenosine phosphorylase / adenosine deaminase: pgeF (QIA22_02915).
* S-Adenosyl-L-homocysteine => S-Ribosyl-L-homocysteine. S-Adenosyl-L-homocysteine + H2O <=> S-Ribosyl-L-homocysteine + Adenine (R00194, EC 3.2.2.9). Catalysed by adenosylhomocysteine nucleosidase: QIA22_02410, QIA22_03500.
* Mercaptopyruvate => 3-Mercaptolactate. 3-Mercaptolactate + NAD+ <=> Mercaptopyruvate + NADH + H+ (R03104, EC 1.1.1.27). Catalysed by L-lactate dehydrogenase: QIA22_00995.
